N-acetylneuraminate metabolism in Methanosarcina vacuolata Z-761

Class: Amino-sugar metabolism. Proteins placed by automatic annotation (unreviewed entries).

Member: N-acylneuraminate cytidylyltransferase (EC 2.7.7.43). Genes: MSVAZ_0732 (A0A0E3LGR9)
  an N-acylneuraminate + CTP = a CMP-N-acyl-beta-neuraminate + diphosphate [RHEA:11344]
